Cell wall biosynthesis in Fusobacterium necrophorum subsp funduliforme Fnf 1007
Subsystem of AGORA2 Fusobacterium necrophorum subsp funduliforme Fnf 1007, a genome-scale metabolic model of Fusobacterium necrophorum subsp funduliforme Fnf 1007, version 2.01. It holds 21 reactions and 26 genes.

1. R07384 (CDPEAS)
   CMP + 2 H+ + Plasmenylethanolamine ⇌ 1-Alkenyl-2-acylglycerol + CDP-ethanolamine(1-)  (cytosol)
   Genes: HMPREF1127_RS00305 or WP_005956646.1

2. Ethanolamine ammonia-lyase (ETHAAL), EC 4.3.1.7
   Ethanolamine → Acetaldehyde + Ammonium  (cytosol)
   Genes: HMPREF1127_RS09670 or WP_005953395.1

3. Ethanolamine phosphorylase (ETHAP), EC 4.99.1.-
   Ethanolamine + phosphate → (2-Aminoethyl)phosphonate + Hydrogen peroxide  (cytosol)
   Genes: HMPREF1127_RS10530

4. glucosamine-1-phosphate N-acetyltransferase (G1PACT), EC 2.3.1.157
   Acetyl-CoA + D-Glucosamine 1-phosphate → N-Acetyl-D-glucosamine 1-phosphate + CoA + H+  (cytosol)
   Genes: 1161424.3.712_5_4.peg

5. Hexadecanoyl(palmitoyl)-glycerol-3-phosphate O-acyltransferase (HDG3PACT)
   Glycerol 3-phosphate + fa6coa,Iso-C16:0 CoA Isohexadecanoyl-CoA ⇌ 1-hexadecanoyl-sn-glycerol 3-phosphate + CoA  (cytosol)
   Genes: WP_005958295.1 or (HMPREF1127_RS01985 and HMPREF1127_RS05500)

6. phosphoglucosamine mutase (PGAMT), EC 5.4.2.10
   D-Glucosamine 1-phosphate ⇌ D-Glucosamine 6-phosphate  (cytosol)
   Genes: 1161424.3.1116_3.peg or 1161424.3.1946_3.peg

7. Stearoyl-glycerol-3-phosphate O-acyltransferase (SGAT)
   Glycerol 3-phosphate + Stearoyl-CoA (n-C18:0CoA) → 1-octadecanoyl-sn-glycerol 3-phosphate + CoA  (cytosol)
   Genes: WP_005958295.1 or (HMPREF1127_RS01985 and HMPREF1127_RS05500)

8. Tetradecanoyl-CoA(myristoyl)-glycerol-3-phosphate O-acyltransferase (TDG3PACT)
   Glycerol 3-phosphate + Tetradecanoyl-CoA (n-C14:0CoA) ⇌ 1-tetradecanoyl-sn-glycerol 3-phosphate + CoA  (cytosol)
   Genes: WP_005958295.1 or (HMPREF1127_RS05500 and HMPREF1127_RS01985)

9. DTDP-4-Dehydrorhamnose 3, 5-Epimerase (TDPDRE), EC 5.1.3.13
   dTDP-4-dehydro-6-deoxy-alpha-D-glucose(2-) → dTDP-4-dehydro-6-deoxy-L-mannose(2-)  (cytosol)
   Genes: WP_005961461.1 or HMPREF1127_RS05320

10. UDP-N-acetylenolpyruvoylglucosamine reductase (UAPGR), EC 1.1.1.158
   H+ + NADPH + UDP-N-acetyl-3-O-(1-carboxyvinyl)-D-glucosamine → NADP+ + UDP-N-acetylmuramate  (cytosol)
   Genes: WP_005953552.1 or HMPREF1127_RS00285

11. UDP-N-acetylmuramoyl-L-alanine synthetase (UAMAS), EC 6.3.2.8
   L-alanine + ATP + UDP-N-acetylmuramate → ADP + H+ + phosphate + UDP-N-acetylmuramoyl-L-alanine  (cytosol)
   Genes: HMPREF1127_RS00290

12. UDP-N-acetylmuramoyl-L-alanyl-D-glutamate synthetase (UAMAGS), EC 6.3.2.9
   ATP + D-Glutamate + UDP-N-acetylmuramoyl-L-alanine → ADP + H+ + phosphate + UDP-N-acetylmuramoyl-L-alanyl-D-glutamate  (cytosol)
   Genes: HMPREF1127_RS00300 or WP_005960231.1

13. UDP-N-acetylmuramoyl-L-alanyl-D-glutamyl-meso-2,6-diaminopimelate synthetase (UAAGDS), EC 6.3.2.13
   meso-2,6-Diaminoheptanedioate + ATP + UDP-N-acetylmuramoyl-L-alanyl-D-glutamate → ADP + H+ + phosphate + UDP-N-acetylmuramoyl-L-alanyl-D-gamma-glutamyl-meso-2,6-diaminopimelate  (cytosol)
   Genes: HMPREF1127_RS04570

14. UDP-N-acetylmuramoyl-L-alanyl-D-glutamyl-meso-2,6-diaminopimeloyl-D-alanyl-D-alanine synthetase (UGMDDS), EC 6.3.2.15
   D-Alanyl-D-alanine + ATP + UDP-N-acetylmuramoyl-L-alanyl-D-gamma-glutamyl-meso-2,6-diaminopimelate → ADP + H+ + phosphate + UDP-N-acetylmuramoyl-L-alanyl-D-glutamyl-meso-2,6-diaminopimeloyl-D-alanyl-D-alanine  (cytosol)
   Genes: WP_005953560.1

15. phospho-N-acetylmuramoyl-pentapeptide-transferase (meso-2,6-diaminopimelate) (PAPPT3), EC 2.7.8.13
   Undecaprenyl phosphate + UDP-N-acetylmuramoyl-L-alanyl-D-glutamyl-meso-2,6-diaminopimeloyl-D-alanyl-D-alanine → Undecaprenyl-diphospho-N-acetylmuramoyl-L-alanyl-D-glutamyl-meso-2,6-diaminopimeloyl-D-alanyl-D-alanine + UMP  (cytosol)
   Genes: HMPREF1127_RS00305 or WP_005956646.1

16. UDP-N-acetylglucosamine-N-acetylmuramyl-(pentapeptide)pyrophosphoryl-undecaprenol N-acetylglucosamine transferase (UAGPT3), EC 2.4.1.227
   UDP-N-acetyl-alpha-D-glucosamine(2-) + Undecaprenyl-diphospho-N-acetylmuramoyl-L-alanyl-D-glutamyl-meso-2,6-diaminopimeloyl-D-alanyl-D-alanine → H+ + Undecaprenyl-diphospho-N-acetylmuramoyl-(N-acetylglucosamine)-L-ala-D-glu-meso-2,6-diaminopimeloyl-D-ala-D-ala + UDP  (cytosol)
   Genes: HMPREF1127_RS00295 or WP_005960234.1

17. Peptidoglycan subunit synthesis (PEPGLY)
   Peptidoglycan polymer (n-1 subunits) + H+ + Undecaprenyl-diphospho-N-acetylmuramoyl-(N-acetylglucosamine)-L-ala-D-glu-meso-2,6-diaminopimeloyl-D-ala-D-ala → Peptidoglycan polymer (n subunits) + CO2 + Undecaprenyl diphosphate  (cytosol)
   Genes: HMPREF1127_RS08585

18. undecaprenyl-diphosphatase (UDCPDP), EC 3.6.1.27
   H2O + Undecaprenyl diphosphate → H+ + phosphate + Undecaprenyl phosphate  (cytosol)
   Genes: WP_005952559.1 or HMPREF1127_RS08915

19. phospho-N-acetylmuramoyl-pentapeptide-transferase (gamma-glutamate) (PAPPT2), EC 2.7.8.13
   UDP-N-acetylmuramoyl-L-alanyl-gamma-D-glutamyl-L-lysyl-D-alanyl-D-alanine + Undecaprenyl phosphate → Undecaprenyl-diphospho-N-acetylmuramoyl-L-alanyl-gamma-D-glutamyl-L-lysyl-D-alanyl-D-alanine + UMP  (cytosol)
   Genes: WP_005956646.1 or HMPREF1127_RS00305

20. UDP-N-acetylglucosamine-N-acetylmuramyl-(pentapeptide)pyrophosphoryl-undecaprenol N-acetylglucosamine transferase (UAGPT2), EC 2.4.1.227
   Undecaprenyl-diphospho-N-acetylmuramoyl-L-alanyl-gamma-D-glutamyl-L-lysyl-D-alanyl-D-alanine + UDP-N-acetyl-alpha-D-glucosamine(2-) → H+ + Undecaprenyl-diphospho-N-acetylmuramoyl-(N-acetylglucosamine)-L-alanyl-gamma-D-glutamyl-L-lysyl-D-alanyl-D-alanine + UDP  (cytosol)
   Genes: HMPREF1127_RS00295 or WP_005960234.1

21. Undecaprenyl diphosphate synthase (UDCPDPS), EC 2.5.1.31
   Farnesyl diphosphate + 8 Isopentenyl diphosphate → 8 Diphosphate + Undecaprenyl diphosphate  (cytosol)
   Genes: HMPREF1127_RS04095

Genes: HMPREF1127_RS00305, WP_005956646.1, HMPREF1127_RS09670, WP_005953395.1, HMPREF1127_RS10530, 1161424.3.712_5_4.peg, WP_005958295.1, HMPREF1127_RS01985, HMPREF1127_RS05500, HMPREF1127_RS08585, 1161424.3.1116_3.peg, 1161424.3.1946_3.peg, WP_005961461.1, HMPREF1127_RS05320, HMPREF1127_RS04570, HMPREF1127_RS00295, WP_005960234.1, HMPREF1127_RS00300, WP_005960231.1, HMPREF1127_RS00290, WP_005953552.1, HMPREF1127_RS00285, WP_005952559.1, HMPREF1127_RS08915, HMPREF1127_RS04095, WP_005953560.1